A KEGG organism pathway
Organism: Paenibacillus algicola (Prokaryotes > Bacteria > Bacilli > Paenibacillus)
Derived from the reference map by orthology, which does not show that the pathway is active here.

Reactions:
Nitrite => Ammonia. Ammonia + 2 H2O + 6 Oxidized ferredoxin <=> Nitrite + 6 Reduced ferredoxin + 6 H+ (R00790, EC 1.7.7.1). Catalysed by ferredoxin-nitrite reductase: E6C60_3810.
Ammonia => L-Glutamine. ATP + L-Glutamate + Ammonia <=> ADP + Orthophosphate + L-Glutamine (R00253, EC 6.3.1.2). Catalysed by glutamine synthetase: E6C60_1981, E6C60_3144.
L-Glutamate <=> Ammonia. L-Glutamate + NADP+ + H2O <=> 2-Oxoglutarate + Ammonia + NADPH + H+ (R00248, EC 1.4.1.13, 1.4.1.4). Catalysed by glutamate dehydrogenase (NADP+): E6C60_3997; glutamate synthase (NADPH) large chain: E6C60_3387; glutamate synthase (NADPH) small chain: E6C60_2077.
L-Glutamine => L-Glutamate. 2 L-Glutamate + NADP+ <=> L-Glutamine + 2-Oxoglutarate + NADPH + H+ (R00114, EC 1.4.1.13). Catalysed by glutamate synthase (NADPH) large chain: E6C60_3387; glutamate synthase (NADPH) small chain: E6C60_2077.
CO2 => HCO3-. HCO3- + H+ <=> CO2 + H2O (R10092, EC 4.2.1.1). Catalysed by carbonic anhydrase: E6C60_1960.

Name of this pathway: Nitrogen metabolism - Paenibacillus algicola
KEGG pathway palo00910
Class: Metabolism > Energy metabolism
